Lipopolysaccharide biosynthesis in Methylobacterium terrae

Class: Bacterial outer membrane biogenesis. Proteins placed by automatic annotation (unreviewed entries).

Member: 3-deoxy-8-phosphooctulonate synthase (EC 2.5.1.55). Genes: kdsA (DK419_25460, A0A2U8WV39)
  D-arabinose 5-phosphate + phosphoenolpyruvate + H2O = 3-deoxy-alpha-D-manno-2-octulosonate-8-phosphate + phosphate [RHEA:14053]
